Organism: Edaphosphingomonas laterariae. Proteins placed by automatic annotation (unreviewed entries).

Sub-pathway: dimethylallyl diphosphate from (2E)-4-hydroxy-3-methylbutenyl diphosphate
Step 1 of 1: 4-hydroxy-3-methylbut-2-enyl diphosphate reductase (EC 1.17.7.4). Genes: ispH (SAMN06295912_10161, A0A239BC08)
  dimethylallyl diphosphate + 2 oxidized [2Fe-2S]-[ferredoxin] + H2O = (2E)-4-hydroxy-3-methylbut-2-enyl diphosphate + 2 reduced [2Fe-2S]-[ferredoxin] + 2 H(+) [RHEA:24825]
  isopentenyl diphosphate + 2 oxidized [2Fe-2S]-[ferredoxin] + H2O = (2E)-4-hydroxy-3-methylbut-2-enyl diphosphate + 2 reduced [2Fe-2S]-[ferredoxin] + 2 H(+) [RHEA:24488]

Pathway: dimethylallyl diphosphate biosynthesis (isoprenoid biosynthesis) in Edaphosphingomonas laterariae.
